Organism: Brassica napus
Source: MapMan bin assignment (PLAZA 5.0)

Genes assigned to this bin (10):
C02p58390, C03p44300, C05p24790, C09p71970, A01p27740, A03p01880, C03p02250, A03p36660, C02p56520, A10p31330

MapMan bin: Vesicle trafficking > endocytic trafficking > ESCRT-mediated sorting > ESCRT-III complex > associated component VPS60
Identifier: 22.4.1.3.6
Parent bin: Vesicle trafficking > endocytic trafficking > ESCRT-mediated sorting > ESCRT-III complex
